Lipid metabolism > fatty acid biosynthesis > acetyl-CoA carboxylation > polymeric acetyl-CoA carboxylase complex > BC-BCCP-BADC subcomplex > biotin carboxylase subunit (BC)
Vanilla planifolia, MapMan bin assignment (PLAZA 5.0)

Identifier: 5.1.3.2.3.1
Parent bin: Lipid metabolism > fatty acid biosynthesis > acetyl-CoA carboxylation > polymeric acetyl-CoA carboxylase complex > BC-BCCP-BADC subcomplex

Genes assigned to this bin (2):
- HPP92_015266
- HPP92_015268
